Carbohydrate-active enzymes of one genome, by CAZy family (locus or protein name [GenBank protein]).
Glycoside Hydrolases (GH) in 5 proteins; GlycosylTransferases (GT) in 1 proteins; Carbohydrate Esterases (CE) in 1 proteins; Carbohydrate-Binding Modules (CBM) in 1 proteins

GH13
  RRG49_02685 [WQQ09864.2]
  RRG49_02735 [WQQ09874.2]
  RRG49_03265 [WQQ09975.2]
GH65
  RRG49_02680 [WQQ09863.2]
GTnc
  RRG49_02115 [WQQ09752.2]
CE9
  RRG49_03030 [WQQ09930.2]
CBM48+GH13
  RRG49_02690 [WQQ09865.2]

Together, these records describe Mycoplasmopsis felis 40612.